Pathway: Viral life cycle - HIV-1 - Microvirga ossetica
KEGG pathway moc03250
Organism: Microvirga ossetica (Prokaryotes > Bacteria > Alphaproteobacteria > Microvirga)
Genes are placed on KEGG's reference pathway by orthology. The organism may not use every step.
Class: Genetic Information Processing > Information processing in viruses

## Genes
  BB934_42730: hypothetical protein [K03767; EC 5.2.1.8]
